KDO(2)-lipid A biosynthesis in Kosakonia quasisacchari

Class: Glycolipid biosynthesis. Proteins placed by automatic annotation (unreviewed entries).

Sub-pathway: KDO(2)-lipid A from CMP-3-deoxy-D-manno-octulosonate and lipid IV(A)
Step 3 of 4: Kdo2-lipid IVA acyltransferase (EC 2.3.1.241). Genes: lpxL (E0L21_17455, A0A4R0H1D7)
  an alpha-Kdo-(2->4)-alpha-Kdo-(2->6)-lipid IVA + a fatty acyl-[ACP] = an alpha-Kdo-(2->4)-alpha-Kdo-(2->6)-(acyl)-lipid IVA + holo-[ACP] [RHEA:69396]
Step 4 of 4: acyl-Kdo2-lipid IVA acyltransferase (EC 2.3.1.243). Genes: msbB (E0L21_11470, A0A4R0HAY3)
  an alpha-Kdo-(2->4)-alpha-Kdo-(2->6)-(acyl)-lipid IVA + a fatty acyl-[ACP] = an alpha-Kdo-(2->4)-alpha-Kdo-(2->6)-lipid A + holo-[ACP] [RHEA:69400]

Not placed at a step:
Other members. Genes: acpP (E0L21_17670, A0A4R0GY21)
